NCAM signaling for neurite out-growth

Organism: Danio rerio
Source: Reactome R-DRE-375165

Inferred computationally, by protein orthology, from the curated human pathway; names of forms and residue numbers follow that pathway's proteins.

Evidence (PubMed): 15662836, 12587671, 12700044, 17975827, 18760361, 15153429

Parent pathway: Axon guidance

Steps, following the curated links (steps without a link are placed after those that make their inputs):

1. ERK1/2 phosphorylates MSK1
Inputs: rps6ka5 + 4 ATP
Outputs: p-S212,S360,S376,T581-RPS6KA5 (rps6ka5) + 4 ADP
Compartment: nucleoplasm
Enzyme or catalyst: p-T,Y MAPK dimers, protein serine/threonine kinase activity (EC 2.7.11.-)
Where:
  p-S212,S360,S376,T581-RPS6KA5 (rps6ka5): with O-phospho-L-serine at 376, O-phospho-L-threonine at 581, O-phospho-L-serine at 360, O-phospho-L-serine at 212
  p-T,Y MAPK dimers = any of p-T202, Y204 MAPK3 dimer, p-Y185,Y187 MAPK1 dimer
  p-T202, Y204 MAPK3 dimer = complex of 2 p-T202,Y204-MAPK3 (mapk3)
  p-T202,Y204-MAPK3 (mapk3): with O-phospho-L-threonine at 202, O4'-phospho-L-tyrosine at 204
  p-Y185,Y187 MAPK1 dimer = complex of 2 p-T185,Y187-MAPK1 (mapk1)
  p-T185,Y187-MAPK1 (mapk1): with O-phospho-L-threonine at 185, O4'-phospho-L-tyrosine at 187
Evidence (PubMed): 9687510
Follows, from another pathway: p-T,Y MAPK dimers translocate to nucleus (in Frs2-mediated activation); Phosphorylated MAPKs translocate into the nucleus (in RAF/MAP kinase cascade)
Followed by: step 2
Leads on, in another pathway, to: MSK1 activates ATF1 (in CREB phosphorylation)

2. MSK1 activates CREB
Inputs: creb1b + ATP
Outputs: ADP + phospho-creb1b
Compartment: nucleoplasm
Enzyme or catalyst: p-S212,S360,S376,T581-RPS6KA5 (rps6ka5), protein serine/threonine kinase activity (EC 2.7.11.-)
Where:
  phospho-creb1b: with O-phospho-L-serine at 133
Evidence (PubMed): 9687510
Follows, from another pathway: p38MAPK phosphorylates MSK1 (in ERK/MAPK targets)

3. NCAM1:pFAK:Grb2:Sos-mediated nucleotide exchange of Ras
Inputs: p21 RAS:GDP [plasma membrane] + GTP [cytosol]
Outputs: GDP [cytosol] + p21 RAS:GTP [plasma membrane]
Enzyme or catalyst: Grb2:Sos:pFAK bound to NCAM1:pFyn [plasma membrane], guanyl-nucleotide exchange factor activity (active unit: SOS1)
Where:
  p21 RAS:GDP = complex of mature p21 RAS, GDP
  mature p21 RAS = any of S-Farn-Me-PalmS KRAS4A, S-Farn-Me PalmS NRAS (nras), S-Farn-Me-2xPalmS HRAS (hrasb)
  S-Farn-Me-PalmS KRAS4A: with S-farnesyl-L-cysteine methyl ester at 186, S-palmitoyl-L-cysteine at 180
  S-Farn-Me PalmS NRAS (nras): with S-farnesyl-L-cysteine methyl ester at 186, S-palmitoyl-L-cysteine at 181
  S-Farn-Me-2xPalmS HRAS (hrasb): with S-farnesyl-L-cysteine methyl ester at 186, S-palmitoyl-L-cysteine at 181, S-palmitoyl-L-cysteine at 184
  p21 RAS:GTP = complex of mature p21 RAS, GTP
  Grb2:Sos:pFAK bound to NCAM1:pFyn = complex of NCAM1 complexed with pFyn-Y420, pFAK:Grb2:Sos
  NCAM1 complexed with pFyn-Y420 = complex of PTPRA, NCAM:pFyn-Y420, SPTA:SPTB
  NCAM:pFyn-Y420 = complex of NCAM1:NCAM1 trans-homotetramer, p-Y420-FYN (fynb)
  NCAM1:NCAM1 trans-homotetramer = complex of 2 NCAM1 cis-homodimer
  NCAM1 cis-homodimer = complex of 2 Ghost homologue of NCAM1
  p-Y420-FYN (fynb): with O4'-phospho-L-tyrosine at 420
  SPTA:SPTB = complex of SPTBN2, sptan1
  pFAK:Grb2:Sos = complex of Homologues of GRB2-1, SOS1, Ghost homologue of p-6Y-PTK2
  Homologues of GRB2-1 = any of grb2a, grb2b
Evidence (PubMed): 8493579, 12639709

Genes (14): creb1b, fynb, grb2a, grb2b, hrasb, kras, mapk1, mapk3, nras, ptpra, rps6ka5, sos1, sptan1, sptbn2